UMP biosynthesis via de novo pathway in Halarchaeum nitratireducens

Class: Pyrimidine metabolism. Proteins placed by automatic annotation (unreviewed entries).

Sub-pathway: (S)-dihydroorotate from bicarbonate
Step 1 of 3: carbamoyl-phosphate synthase (glutamine-hydrolyzing) (EC 6.3.5.5); glutaminase (EC 3.5.1.2). Genes: carA (GCM10009021_13970, A0A830GAD7)
  hydrogencarbonate + L-glutamine + 2 ATP + H2O = carbamoyl phosphate + L-glutamate + 2 ADP + phosphate + 2 H(+) [RHEA:18633]
  L-glutamine + H2O = L-glutamate + NH4(+) [RHEA:15889]
Step 1 of 3: carbamoyl-phosphate synthase (glutamine-hydrolyzing) (EC 6.3.5.5); carbamoyl-phosphate synthase (ammonia) (EC 6.3.4.16). Genes: carB (GCM10009021_13960, A0A830G9X3)
  hydrogencarbonate + L-glutamine + 2 ATP + H2O = carbamoyl phosphate + L-glutamate + 2 ADP + phosphate + 2 H(+) [RHEA:18633]
  hydrogencarbonate + NH4(+) + 2 ATP = carbamoyl phosphate + 2 ADP + phosphate + 2 H(+) [RHEA:18029]
Step 2 of 3: aspartate carbamoyltransferase (EC 2.1.3.2). Genes: pyrB (GCM10009021_14630, A0A830GBB7)
  carbamoyl phosphate + L-aspartate = N-carbamoyl-L-aspartate + phosphate + H(+) [RHEA:20013]
Step 3 of 3: dihydroorotase (EC 3.5.2.3). Genes: pyrC (GCM10009021_10190, A0A830GB53)
  (S)-dihydroorotate + H2O = N-carbamoyl-L-aspartate + H(+) [RHEA:24296]

Sub-pathway: orotate from (S)-dihydroorotate (quinone route)
Step 1 of 1: dihydroorotate dehydrogenase (quinone) (EC 1.3.5.2). Genes: pyrD (GCM10009021_31150, A0A830GGX5)
  (S)-dihydroorotate + a quinone = orotate + a quinol [RHEA:30187]

Sub-pathway: UMP from orotate
Step 1 of 2: orotate phosphoribosyltransferase (EC 2.4.2.10). Genes: pyrE (GCM10009021_10860, A0A830G925)
  orotidine 5'-phosphate + diphosphate = orotate + 5-phospho-alpha-D-ribose 1-diphosphate [RHEA:10380]
Step 2 of 2: orotidine-5'-phosphate decarboxylase (EC 4.1.1.23). Genes: pyrF (GCM10009021_03780, A0A830G6W4)
  orotidine 5'-phosphate + H(+) = UMP + CO2 [RHEA:11596]
